AMP biosynthesis via de novo pathway in Botrytis hyacinthi

Class: Purine metabolism. Proteins placed by automatic annotation (unreviewed entries).

Sub-pathway: AMP from IMP
Step 1 of 2: adenylosuccinate synthase (EC 6.3.4.4). Genes: BHYA_0104g00200 (A0A4Z1GNW9)
  IMP + L-aspartate + GTP = N(6)-(1,2-dicarboxyethyl)-AMP + GDP + phosphate + 2 H(+) [RHEA:15753]
Step 2 of 2: adenylosuccinate lyase (EC 4.3.2.2). Genes: BHYA_0050g00460 (A0A4Z1GX08)
  (2S)-2-[5-amino-1-(5-phospho-beta-D-ribosyl)imidazole-4-carboxamido]succinate = 5-amino-1-(5-phospho-beta-D-ribosyl)imidazole-4-carboxamide + fumarate [RHEA:23920]
  N(6)-(1,2-dicarboxyethyl)-AMP = fumarate + AMP [RHEA:16853]
